Phospholipid metabolism in Schumannella luteola

Class: Lipid metabolism. Proteins placed by automatic annotation (unreviewed entries).

Other members. Genes: BJ979_002778 (A0A852YEF6), BJ979_002903 (A0A852YJY2)
